L-valine biosynthesis in Marinobacterium iners DSM 11526

Class: Amino-acid biosynthesis. Proteins placed by automatic annotation (unreviewed entries).

Sub-pathway: L-valine from pyruvate
Step 1 of 4: acetolactate synthase (EC 2.2.1.6). Genes: SAMN02745729_12224 (A0A1H4GYJ6), SAMN02745729_12223 (A0A1H4GZ54)
  2 pyruvate + H(+) = (2S)-2-acetolactate + CO2 [RHEA:25249]
Step 2 of 4: ketol-acid reductoisomerase (NADP(+)) (EC 1.1.1.86); ketol-acid reductoisomerase [NAD(P)(+)] (EC 1.1.1.383). Genes: ilvC (SAMN02745729_12215, A0A1H4GXQ3)
  (2R)-2,3-dihydroxy-3-methylbutanoate + NADP(+) = (2S)-2-acetolactate + NADPH + H(+) [RHEA:22068]
  (2R,3R)-2,3-dihydroxy-3-methylpentanoate + NADP(+) = (S)-2-ethyl-2-hydroxy-3-oxobutanoate + NADPH + H(+) [RHEA:13493]
Step 3 of 4: dihydroxy-acid dehydratase (EC 4.2.1.9). Genes: ilvD (SAMN02745729_10689, A0A1H4DG34)
  (2R)-2,3-dihydroxy-3-methylbutanoate = 3-methyl-2-oxobutanoate + H2O [RHEA:24809]
  (2R,3R)-2,3-dihydroxy-3-methylpentanoate = (S)-3-methyl-2-oxopentanoate + H2O [RHEA:27694]
Step 4 of 4: branched-chain-amino-acid transaminase (EC 2.6.1.42). Genes: SAMN02745729_10676 (A0A1H4DFY3)
  L-valine + 2-oxoglutarate = 3-methyl-2-oxobutanoate + L-glutamate [RHEA:24813]
  L-leucine + 2-oxoglutarate = 4-methyl-2-oxopentanoate + L-glutamate [RHEA:18321]
  L-isoleucine + 2-oxoglutarate = (S)-3-methyl-2-oxopentanoate + L-glutamate [RHEA:24801]
